D-alanine biosynthesis in Hornefia porci

Class: Amino-acid biosynthesis. Proteins placed by automatic annotation (unreviewed entries).

Sub-pathway: D-alanine from L-alanine
Step 1 of 1: alanine racemase (EC 5.1.1.1). Genes: BHK98_09510 (A0A1Q9JJG5)
  L-alanine = D-alanine [RHEA:20249]
